One subsystem of EMBL GEMs Actinoplanes rectilineatus NRRL B 16090, a genome-scale metabolic model of Actinoplanes rectilineatus NRRL B 16090: 10 reactions and 21 genes.
The model file names no subsystems; reactions are grouped by the subsystem or pathway that their identifiers have in BiGG, VMH, KEGG or MetaCyc, so a group may be only a fragment of its pathway.

reaction | equation | compartment | EC | gene rule | PMID
Alanyl aminopeptidase (cys-gly) | Cys-Gly + H2O => L-Cysteine + Glycine | cytosol | 3.4.13.18 | WP_045744560.1 or WP_045745163.1 or WP_052720106.1 | -
Cysteine Desulfhydrase | L-Cysteine + H2O => Hydrogen sulfide + Ammonium + Pyruvate | cytosol | 4.4.1.8 | WP_045739610.1 or WP_045747119.1 or WP_045748138.1 | -
Cysteine synthase | O-Acetyl-L-serine + Hydrogen sulfide => Acetate + L-Cysteine + H+ | cytosol | 2.5.1.65 | WP_045739561.1 or WP_045740342.1 or WP_045740461.1 or WP_045748260.1 | -
Sulfate adenyltransferase | ATP + GTP + H2O + Sulfate => Adenosine 5'-phosphosulfate + GDP + Phosphate + Diphosphate | cytosol | 2.7.7.4 | WP_045745031.1 or (WP_045740058.1 and WP_045740059.1) | -
Adenylyl-sulfate kinase | Adenosine 5'-phosphosulfate + ATP => ADP + H+ + 3'-Phosphoadenylyl sulfate | cytosol | 2.7.1.25 | WP_045745544.1 or WP_045747717.1 or (WP_045740058.1 and WP_045740059.1) | -
Phosphoadenylyl-sulfate reductase (thioredoxin) | 3'-Phosphoadenylyl sulfate + Reduced thioredoxin => 2 H+ + Adenosine 3',5'-bisphosphate + Sulfite + Oxidized thioredoxin | cytosol | 1.8.4.8 | WP_045742446.1 or WP_045746601.1 or WP_083448751.1 | -
3',5'-bisphosphate nucleotidase | H2O + Adenosine 3',5'-bisphosphate => AMP + Phosphate | cytosol | 3.1.3.7 | WP_083448745.1 | -
Serine O-acetyltransferase | Acetyl-CoA + L-Serine <=> O-Acetyl-L-serine + Coenzyme A | cytosol | 2.3.1.30 | WP_083448895.1 | -
O-acetyl-L-serine sulfhydrylase | O-Acetyl-L-serine + Thiosulfate => Acetate + S-Sulfo-L-cysteine | cytosol | 2.5.1.47 | WP_045740158.1 | -
S-sulfo-L-cysteine sulfite lyase | 2 Reduced glutathione + S-Sulfo-L-cysteine => L-Cysteine + Oxidized glutathione + H+ + Sulfite | cytosol | - | - | -

Subsystem: Cysteine Metabolism